Pathway: Lipoic acid metabolism - Lentilactobacillus terminaliae
KEGG pathway ltm00785
Organism: Lentilactobacillus terminaliae (Prokaryotes > Bacteria > Bacilli > Lentilactobacillus)
Projected from a reference pathway through KEGG orthologs, so not all of it need apply to this organism.
Only part of this genome's gene assignments is listed here.
Class: Metabolism > Metabolism of cofactors and vitamins

[Reactions]
- Pyruvate + Thiamin diphosphate => 2-(alpha-Hydroxyethyl)thiamine diphosphate. Pyruvate + Thiamin diphosphate <=> 2-(alpha-Hydroxyethyl)thiamine diphosphate + CO2 (R00014, EC 1.2.4.1). Catalysed by pyruvate dehydrogenase E1 component subunit alpha: pdhA (O0236_007855); pyruvate dehydrogenase E1 component subunit beta: O0236_007850.
- 2-(alpha-Hydroxyethyl)thiamine diphosphate + Enzyme N6-(lipoyl)lysine <=> [Dihydrolipoyllysine-residue acetyltransferase] S-acetyldihydrolipoyllysine + Thiamin diphosphate (R03270, EC 1.2.4.1). Catalysed by pyruvate dehydrogenase E1 component subunit alpha: pdhA; pyruvate dehydrogenase E1 component subunit beta: O0236_007850.
- Enzyme N6-(dihydrolipoyl)lysine <=> Enzyme N6-(lipoyl)lysine. Enzyme N6-(dihydrolipoyl)lysine + NAD+ <=> Enzyme N6-(lipoyl)lysine + NADH + H+ (R07618, EC 1.8.1.4). Catalysed by dihydrolipoyl dehydrogenase: lpdA (O0236_007840).
- Dihydrolipoylprotein <=> Lipoylprotein. Dihydrolipoylprotein + NAD+ <=> Lipoylprotein + NADH + H+ (R03815, EC 1.8.1.4). Catalysed by dihydrolipoyl dehydrogenase: lpdA.
- (R)-Lipoate => Lipoyl-AMP. ATP + (R)-Lipoate <=> Diphosphate + Lipoyl-AMP (R07770, EC 6.3.1.20). Catalysed by lipoate---protein ligase: O0236_009920.
- Octanoic acid => [Lipoyl-carrier protein E2]-N6-octanoyl-L-lysine. ATP + Octanoic acid + Lipoyl-carrier protein E2 <=> [Lipoyl-carrier protein E2]-N6-octanoyl-L-lysine + AMP + Diphosphate (R12429, EC 6.3.1.20). Catalysed by lipoate---protein ligase: O0236_009920.
- (R)-Lipoate => Lipoylprotein. ATP + (R)-Lipoate + Glycine cleavage system H <=> Lipoylprotein + AMP + Diphosphate (R12433, EC 6.3.1.20). Catalysed by lipoate---protein ligase: O0236_009920.
- Dihydrolipoate => Dihydrolipoyl-AMP. ATP + Dihydrolipoate <=> Dihydrolipoyl-AMP + Diphosphate (R12434). Catalysed by lipoate---protein ligase: O0236_009920.
- (R)-Lipoate => Enzyme N6-(lipoyl)lysine. ATP + (R)-Lipoate + Lipoyl-carrier protein E2 <=> Enzyme N6-(lipoyl)lysine + AMP + Diphosphate (R12449, EC 6.3.1.20). Catalysed by lipoate---protein ligase: O0236_009920.
